D-ribose degradation in Peterkaempfera bronchialis

Class: Carbohydrate metabolism. Proteins placed by automatic annotation (unreviewed entries).

Sub-pathway: D-ribose 5-phosphate from beta-D-ribopyranose
Step 2 of 2: ribokinase (EC 2.7.1.15). Genes: rbsK (C7M71_004870, A0A345ST27), rbsK (C7M71_007945, A0A345SUH6)
  D-ribose + ATP = D-ribose 5-phosphate + ADP + H(+) [RHEA:13697]
